Thiamine biosynthesis

Organism: Lactuca sativa
Source: Plant Reactome R-LSA-1119629; GO: thiamine biosynthetic process (GO:0009228)

Inferred computationally, by protein orthology, from the curated rice pathway; names of forms and residue numbers follow that pathway's proteins.

Part of: Cofactor biosyntheses

Steps, following the curated links (steps without a link are placed after those that make their inputs):

Step 1: phosphomethylpyrimidine kinase
Inputs: hydroxymethylpyrimidine phosphate + ATP
Outputs: 4-amino-5-hydroxymethyl-2-methylpyrimidine-pyrophosphate + ADP
Location: cytosol
Enzyme or catalyst: gene-LSAT_7X79100, phosphomethylpyrimidine kinase activity (EC 2.7.4.7)
Where:
  hydroxymethylpyrimidine phosphate = 4-amino-2-methyl-5-phosphooxymethylpyrimidine
  4-amino-5-hydroxymethyl-2-methylpyrimidine-pyrophosphate = 4-amino-2-methyl-5-diphosphooxymethylpyrimidine
Leads to: step 2

Step 2: thiamine-phosphate diphosphorylase
Inputs: 4-methyl-5-(beta-hydroxyethyl)thiazole phosphate + 4-amino-5-hydroxymethyl-2-methylpyrimidine-pyrophosphate
Outputs: TMP + PPi
Location: cytosol
Enzyme or catalyst: gene-LSAT_7X79100, thiamine-phosphate diphosphorylase activity (EC 2.5.1.3)
Where:
  4-methyl-5-(beta-hydroxyethyl)thiazole phosphate = 4-methyl-5-(2-phosphonooxyethyl)thiazole
  TMP = thiamine(1+) monophosphate

Step 3: 1-deoxy-D-xylulose-5-phosphate synthase
Inputs: D-glyceraldehyde-3-phosphate + PYR
Outputs: 1-deoxy-D-xylulose 5-phosphate + CO2
Location: cytosol
Enzyme or catalyst: gene-LSAT_5X50541, 1-deoxy-D-xylulose-5-phosphate synthase activity (EC 2.2.1.7)
Where:
  D-glyceraldehyde-3-phosphate = glyceraldehyde 3-phosphate
  PYR = pyruvate
Leads on, in another pathway, to: 2-C-methyl-D-erythritol-4-phosphate+NADP+->1-deoxy-D-xylulose 5-phosphate+NADPH (in Methylerythritol phosphate pathway)

Participating genes (2): gene-LSAT_5X50541, gene-LSAT_7X79100